Uap1
Organism: Rattus norvegicus (translated from human by orthology)
Identifier: D3ZF39

Regulation collected from pathway and interaction resources:
A0A0G2JSI8 regulates transcription of Uap1 [HTRIdb; PMID 20610535]
Binding partners, no direction known: Uap1 [BioGRID, HINT, HPRD, HuRI; PMID 11707391]